Oxidative Phosphorylation in Desulfococcus oleovorans Hxd3
Subsystem of EMBL GEMs Desulfococcus oleovorans Hxd3, a genome-scale metabolic model of Desulfococcus oleovorans Hxd3. It holds 8 reactions and 9 genes.
The model file names no subsystems; reactions are grouped by the subsystem or pathway that their identifiers have in BiGG, VMH, KEGG or MetaCyc, so a group may be only a fragment of its pathway.

reaction | equation | compartment | EC | gene rule | PMID
FDH2: Formate dehydrogenase (quinone-8: 2 protons) | Formate [cytosol] + 3 H+ [cytosol] + Ubiquinone-8 [cytosol] => CO2 [cytosol] + Ubiquinol-8 [cytosol] + 2 H+ [extracellular space] | several | 1.2.2.1 | WP_083766635.1 | -
G3PD5: Glycerol-3-phosphate dehydrogenase (ubiquinone-8) | Glycerol 3-phosphate + Ubiquinone-8 => Dihydroxyacetone phosphate + Ubiquinol-8 | cytosol | - | WP_083766619.1 or (WP_012174447.1 and WP_012174448.1) | -
G3PD6: Glycerol-3-phosphate dehydrogenase (menaquinone-8) | Glycerol 3-phosphate + Menaquinone 8 => Dihydroxyacetone phosphate + Menaquinol 8 | cytosol | - | WP_083766619.1 or (WP_012174447.1 and WP_012174448.1) | -
NADTRHD: NAD transhydrogenase | Nicotinamide adenine dinucleotide + Nicotinamide adenine dinucleotide phosphate - reduced => Nicotinamide adenine dinucleotide - reduced + Nicotinamide adenine dinucleotide phosphate | cytosol | 1.6.1.3 | WP_012175820.1 | -
NTRIR2x: Nitrite Reductase (NADH) | 5 H+ + 3 Nicotinamide adenine dinucleotide - reduced + Nitrite => 2 H2O + 3 Nicotinamide adenine dinucleotide + Ammonium | cytosol | 1.7.1.4 | WP_012176066.1 | -
TRDR: Thioredoxin reductase (NADPH) | H+ + Nicotinamide adenine dinucleotide phosphate - reduced + Oxidized thioredoxin => Nicotinamide adenine dinucleotide phosphate + Reduced thioredoxin | cytosol | 1.8.1.9 | WP_012174932.1 or WP_012176059.1 or WP_012176300.1 | -
DMSOR2e: Dimethyl sulfoxide reductase (Demethylmenaquinol 8) | 2-Demethylmenaquinol 8 [cytosol] + Dimethyl sulfoxide [extracellular space] => 2-Demethylmenaquinone 8 [cytosol] + Dimethyl sulfide [extracellular space] + H2O [extracellular space] | several | - | - | -
G3PD7: Glycerol-3-phosphate dehydrogenase (demethylmenaquinone-8) | 2-Demethylmenaquinone 8 + Glycerol 3-phosphate => 2-Demethylmenaquinol 8 + Dihydroxyacetone phosphate | cytosol | 1.1.99.5 | WP_083766619.1 or (WP_012174447.1 and WP_012174448.1) | -